Aminoacyl-tRNA synthetases in Legionella micdadei ATCC 33218

Genome GCF_000953635.1 (Gammaproteobacteria); 23 of 26 orthologous groups present.

- AlaS, Alanyl-tRNA synthetase (COG0013; EC 6.1.1.7): LMI_RS04905 (WP_045098799.1, 863 aa)
  tRNA(Ala) + L-alanine + ATP = L-alanyl-tRNA(Ala) + AMP + diphosphate
- AsnS, Aspartyl/asparaginyl-tRNA synthetase (COG0017; EC 6.1.1.22): LMI_RS10105 (WP_045099693.1, 467 aa)
  tRNA(Asn) + L-asparagine + ATP = L-asparaginyl-tRNA(Asn) + AMP + diphosphate + H(+)
- ArgS, Arginyl-tRNA synthetase (COG0018; EC 6.1.1.19): LMI_RS12450 (WP_045100084.1, 586 aa)
  tRNA(Arg) + L-arginine + ATP = L-arginyl-tRNA(Arg) + AMP + diphosphate
- AspS, Aspartyl-tRNA synthetase (COG0173; EC 6.1.1.12): LMI_RS07490 (WP_045099239.1, 593 aa)
  tRNA(Asp) + L-aspartate + ATP = L-aspartyl-tRNA(Asp) + AMP + diphosphate
- CysS, Cysteinyl-tRNA synthetase (COG0215; EC 6.1.1.16): LMI_RS08595 (WP_045099435.1, 456 aa)
  tRNA(Cys) + L-cysteine + ATP = L-cysteinyl-tRNA(Cys) + AMP + diphosphate
- GatA, Asp-tRNAAsn/Glu-tRNAGln amidotransferase A subunit or related amidase (COG0154; EC 6.3.5.7): LMI_RS00740 (WP_045098100.1, 474 aa), LMI_RS08950 (WP_045099498.1, 484 aa)
  L-glutamyl-tRNA(Gln) + L-glutamine + ATP + H2O = L-glutaminyl-tRNA(Gln) + L-glutamate + ADP + phosphate + H(+)
- GatB, Asp-tRNAAsn/Glu-tRNAGln amidotransferase B subunit (COG0064): LMI_RS08955 (WP_045099499.1, 479 aa)
- GatC, Asp-tRNAAsn/Glu-tRNAGln amidotransferase C subunit (COG0721): LMI_RS08945 (WP_045099497.1, 98 aa)
- GlyS, Glycyl-tRNA synthetase beta subunit (COG0751; EC 6.1.1.14): LMI_RS04330 (WP_045098695.1, 693 aa)
  tRNA(Gly) + glycine + ATP = glycyl-tRNA(Gly) + AMP + diphosphate
- GlyQ, Glycyl-tRNA synthetase alpha subunit (COG0752; EC 6.1.1.14): LMI_RS04325 (WP_045098694.1, 298 aa)
  tRNA(Gly) + glycine + ATP = glycyl-tRNA(Gly) + AMP + diphosphate
- HisS, Histidyl-tRNA synthetase (COG0124; EC 6.1.1.21): LMI_RS06970 (WP_045099149.1, 427 aa)
  tRNA(His) + L-histidine + ATP = L-histidyl-tRNA(His) + AMP + diphosphate + H(+)
- IleS, Isoleucyl-tRNA synthetase (COG0060; EC 6.1.1.5): LMI_RS05585 (WP_045098915.1, 932 aa)
  tRNA(Ile) + L-isoleucine + ATP = L-isoleucyl-tRNA(Ile) + AMP + diphosphate
- LeuS, Leucyl-tRNA synthetase (COG0495; EC 6.1.1.4): LMI_RS07240 (WP_045100636.1, 824 aa)
  tRNA(Leu) + L-leucine + ATP = L-leucyl-tRNA(Leu) + AMP + diphosphate
- LysU, Lysyl-tRNA synthetase (class II) (COG1190; EC 6.1.1.6): LMI_RS05145 (WP_045098838.1, 500 aa)
  tRNA(Lys) + L-lysine + ATP = L-lysyl-tRNA(Lys) + AMP + diphosphate
- MetG, Methionyl-tRNA synthetase (COG0143; EC 6.1.1.10): LMI_RS00500 (WP_045100471.1, 669 aa)
  tRNA(Met) + L-methionine + ATP = L-methionyl-tRNA(Met) + AMP + diphosphate
- PheS, Phenylalanyl-tRNA synthetase alpha subunit (COG0016; EC 6.1.1.20): LMI_RS13150 (WP_045100198.1, 337 aa)
  tRNA(Phe) + L-phenylalanine + ATP = L-phenylalanyl-tRNA(Phe) + AMP + diphosphate + H(+)
- PheT, Phenylalanyl-tRNA synthetase beta subunit (COG0072; EC 6.1.1.20): LMI_RS13145 (WP_045100197.1, 792 aa)
  tRNA(Phe) + L-phenylalanine + ATP = L-phenylalanyl-tRNA(Phe) + AMP + diphosphate + H(+)
- ProS, Prolyl-tRNA synthetase (COG0442; EC 6.1.1.15): LMI_RS11465 (WP_045099922.1, 571 aa)
  tRNA(Pro) + L-proline + ATP = L-prolyl-tRNA(Pro) + AMP + diphosphate
- SerS, Seryl-tRNA synthetase (COG0172; EC 6.1.1.11): LMI_RS03895 (WP_045098626.1, 425 aa)
  (1) tRNA(Ser) + L-serine + ATP = L-seryl-tRNA(Ser) + AMP + diphosphate + H(+). (2) tRNA(Sec) + L-serine + ATP = L-seryl-tRNA(Sec) + AMP + diphosphate + H(+)
- TrpS, Tryptophanyl-tRNA synthetase (COG0180; EC 6.1.1.2): LMI_RS08280 (WP_045099378.1, 404 aa)
  tRNA(Trp) + L-tryptophan + ATP = L-tryptophyl-tRNA(Trp) + AMP + diphosphate + H(+)
- TyrS, Tyrosyl-tRNA synthetase (COG0162; EC 6.1.1.1): LMI_RS01905 (WP_045098296.1, 401 aa)
  tRNA(Tyr) + L-tyrosine + ATP = L-tyrosyl-tRNA(Tyr) + AMP + diphosphate + H(+)
- ThrS, Threonyl-tRNA synthetase (COG0441; EC 6.1.1.3): LMI_RS13170 (WP_045100783.1, 641 aa)
  tRNA(Thr) + L-threonine + ATP = L-threonyl-tRNA(Thr) + AMP + diphosphate + H(+)
- ValS, Valyl-tRNA synthetase (COG0525; EC 6.1.1.9): LMI_RS11355 (WP_045099901.1, 921 aa)
  tRNA(Val) + L-valine + ATP = L-valyl-tRNA(Val) + AMP + diphosphate
Not found in this genome: GRS1 (COG0423), LysS (COG1384), SepRS (COG2024)
